Organism: Trochodendron aralioides
Source: MapMan bin assignment (PLAZA 5.0)

Genes assigned to this bin (1):
- TAR636G1425

MapMan bin: Protein translocation > mitochondrion > outer mitochondrion membrane SAM insertion system > component Metaxin
Identifier: 23.2.2.2
Parent bin: Protein translocation > mitochondrion > outer mitochondrion membrane SAM insertion system
